Organism: Utricularia gibba
Source: MapMan bin assignment (PLAZA 5.0)

Genes assigned to this bin (3):
- unitig_8.g3366
- unitig_88.g27658
- unitig_0.g2537

MapMan bin: Cytoskeleton organisation > microfilament network > actin polymerisation > SCAR/WAVE ARP2/3-activating complex > component SCAR
Identifier: 20.2.2.2.4
Parent bin: Cytoskeleton organisation > microfilament network > actin polymerisation > SCAR/WAVE ARP2/3-activating complex
